Organism: Brachypteracias leptosomus. Proteins placed by automatic annotation (unreviewed entries).

Member: alkylglycerone-phosphate synthase (EC 2.5.1.26). Genes: Agps (BRALEP_R04345, A0A7L2VQ03)
  a long chain fatty alcohol + a 1-acylglycerone 3-phosphate = a 1-O-alkylglycerone 3-phosphate + a long-chain fatty acid + H(+) [RHEA:36171]

Pathway: ether lipid biosynthesis (glycerolipid metabolism) in Brachypteracias leptosomus.
